Terpenoid biosynthesis in Paracoccidioides lutzii

Class: Secondary metabolite biosynthesis. Proteins placed by automatic annotation (unreviewed entries).

Member: 4-hydroxybenzoate polyprenyltransferase (EC 2.5.1.39). Genes: PAAG_07489 (C1H9P8)
  an all-trans-polyprenyl diphosphate + 4-hydroxybenzoate = a 4-hydroxy-3-(all-trans-polyprenyl)benzoate + diphosphate [RHEA:44504]
